MapMan bin: RNA biosynthesis > transcriptional regulation > transcription factor (AS2/LOB)
Species: Erigeron canadensis
Database: MapMan bin assignment (PLAZA 5.0)
Identifier: 15.5.24
Parent bin: RNA biosynthesis > transcriptional regulation

Genes assigned to this bin (37):
ECA240G2217, ECA234G0237, ECA233G5411, ECA246G4781, ECA053G0001, ECA247G3473, ECA248G1264, ECA234G4654, ECA232G2075, ECA246G1106, ECA238G0887, ECA246G3132, ECA238G3251, ECA233G2561, ECA246G5001, ECA232G4029, ECA248G1903, ECA232G4371, ECA238G1508, ECA247G3380, ECA236G2316, ECA234G1158, ECA238G4542, ECA233G0181, ECA233G4909,
ECA232G1691, ECA232G3832, ECA236G4097, ECA232G3314, ECA248G0085, ECA247G1094, ECA236G1424, ECA248G3276, ECA233G2385, ECA236G2599, ECA247G1998, ECA232G3028
